MapMan bin: RNA biosynthesis > RNA polymerase II-dependent transcription > transcription termination > R-loop removal > plastidial DNA:RNA hybrid helicase (RHON1)
Species: Oryza sativa Japonica Group
Database: MapMan bin assignment (MapMan store resource 541)
Identifier: 15.3.6.2.4
Parent bin: RNA biosynthesis > RNA polymerase II-dependent transcription > transcription termination > R-loop removal

Genes assigned to this bin (1):
- LOC4331846 (SAP-like protein BP-73)
